Pathway: Virion - Ebolavirus, Lyssavirus and Morbillivirus - Chroicocephalus ridibundus (black-headed gull)
KEGG pathway crid03265
Organism: Chroicocephalus ridibundus (black-headed gull) (Eukaryotes > Animals > Birds > other Neoaves)
Genes are placed on KEGG's reference pathway by orthology. The organism may not use every step.
Only part of this genome's gene assignments is listed here.
Class: Genetic Information Processing > Information processing in viruses

Genes:
NGFR (134524615): (RefSeq) tumor necrosis factor receptor superfamily member 16 [K02583]
CHRNA1 (134518856): acetylcholine receptor subunit alpha [K04803]
NCAM2 (134521151): (RefSeq) neural cell adhesion molecule 2 isoform X1 [K06491]
NCAM1 (134525000): (RefSeq) neural cell adhesion molecule 1 isoform X1 [K06491]
134525848: signaling lymphocytic activation molecule-like [K06536]
134507948: hepatic lectin-like [K06563]
NECTIN4 (134526063): poliovirus receptor-related 4 [K06593]
